One subsystem of Path2Models BMID000000141074, a genome-scale metabolic model of Ornithorhynchus anatinus: 37 reactions and 41 genes.
The model assigns no subsystems; reactions are grouped by the KEGG pathway of their KEGG reaction, so a group may be only a fragment of its pathway. Arrows are two-way because the pipeline did not curate directions.

reaction | equation | compartment | EC | gene rule | PMID
succinyl-CoA:acetoacetate CoA-transferase | acetoacetate + succinyl-CoA(5-) <=> acetoacetyl-CoA(4-) + succinate(2-) | intracellular | 2.8.3.5 | OXCT1 | -
Acetyl-CoA:acetyl-CoA C-acetyltransferase | CoA + acetoacetyl-CoA(4-) <=> 2 acetyl-CoA(4-) | intracellular | 2.3.1.16, 2.3.1.9 | ACAT1 or ACAT2 | -
acetyl-CoA:acetoacetyl-CoA C-acetyltransferase (thioester-hydrolysing, carboxymethyl-forming) | H(+) + CoA + (3S)-3-hydroxy-3-methylglutaryl-CoA(5-) <=> acetoacetyl-CoA(4-) + H2O + acetyl-CoA(4-) | intracellular | 2.3.3.10, 4.1.3.5 | HMGCS1 or HMGCS2 | -
(S)-3-hydroxy-3-methylglutaryl-CoA acetoacetate-lyase (acetyl-CoA-forming) | acetoacetate + acetyl-CoA(4-) <=> (3S)-3-hydroxy-3-methylglutaryl-CoA(5-) | intracellular | 4.1.3.4 | HMGCL | -
acetyl-CoA:propanoyl-CoA 2-C-acetyltransferase | CoA + 2-methylacetoacetyl-CoA(4-) <=> acetyl-CoA(4-) + propionyl-CoA(4-) | intracellular | 2.3.1.16, 2.3.1.9 | ACAA2 or HADHB or ACAA1 | -
Propanoyl-CoA:carbon-dioxide ligase (ADP-forming) | H(+) + (S)-methylmalonyl-CoA(5-) + ADP + phosphate <=> ATP + bicarbonate + propionyl-CoA(4-) | intracellular | 6.4.1.3 | PCCB or PCCA | -
3-Methylcrotonoyl-CoA:carbon-dioxide ligase (ADP-forming) | H(+) + ADP + phosphate + 3-methylglutaconyl-CoA <=> ATP + 3-methylbut-2-enoyl-CoA + bicarbonate | intracellular | 6.4.1.4 | MCCC1 | -
3-Hydroxyisopentyl-CoA hydro-lyase | H2O + 3-methylbut-2-enoyl-CoA <=> 3-hydroxyisovaleryl-CoA | intracellular | 4.2.1.17 | HADHA or EHHADH or ECHS1 | -
3-methylbutanoyl-CoA:(acceptor) 2,3-oxidoreductase | H(+) + isovaleryl-CoA + FAD <=> H(+) + FADH2 + 3-methylbut-2-enoyl-CoA | intracellular | 1.3.8.4, 1.3.8.7, 1.3.99.10, 1.3.99.3 | IVD or ACADM | -
(S)-Methylmalonate semialdehyde:NAD+ oxidoreductase (CoA-propanoylating) | CoA + NAD(+) + (S)-methylmalonate semialdehyde <=> NADH(2-) + CO(2) + propionyl-CoA(4-) | intracellular | 1.2.1.27 | ALDH6A1 | -
R07603 | 2 H(+) + (S)-3-methyl-2-oxovalerate + Thiamine diphosphate <=> CO(2) + 2-Methyl-1-hydroxybutyl-TPP | intracellular | 1.2.4.4 | BCKDHB or BCKDHA | -
R07604 | H(+) + [Dihydrolipoyllysine-residue (2-methylpropanoyl)transferase] S-(2-methylbutanoyl)dihydrolipoyllysine + Thiamine diphosphate <=> 2-Methyl-1-hydroxybutyl-TPP + Enzyme N6-(lipoyl)lysine | intracellular | 1.2.4.4 | BCKDHB or BCKDHA | -
enzyme N6-(dihydrolipoyl)lysine:NAD+ oxidoreductase | H(+) + NADH(2-) + Enzyme N6-(lipoyl)lysine <=> dihydrolipoylprotein + NAD(+) | intracellular | 1.8.1.4 | DLD or OGDHL or DLST | -
(S)-2-methylbutanoyl-CoA:enzyme N6-(dihydrolipoyl)lysine S-(2-methylbutanoyl)transferase | dihydrolipoylprotein + 2-methylbutanoyl-CoA <=> CoA + [Dihydrolipoyllysine-residue (2-methylpropanoyl)transferase] S-(2-methylbutanoyl)dihydrolipoyllysine | intracellular | 2.3.1.168 | DBT or DBT | -
2-methylpropanoyl-CoA:enzyme N6-(dihydrolipoyl)lysine S-(2-methylpropanoyl)transferase | dihydrolipoylprotein + isobutyryl-CoA <=> CoA + [Dihydrolipoyllysine-residue (2-methylpropanoyl)transferase] S-(2-methylpropanoyl)dihydrolipoyllysine | intracellular | 2.3.1.168 | DBT or DBT | -
R07600 | H(+) + [Dihydrolipoyllysine-residue (2-methylpropanoyl)transferase] S-(2-methylpropanoyl)dihydrolipoyllysine + Thiamine diphosphate <=> 2-Methyl-1-hydroxypropyl-TPP + Enzyme N6-(lipoyl)lysine | intracellular | 1.2.4.4 | BCKDHB or BCKDHA | -
R07599 | 2 H(+) + 3-methyl-2-oxobutanoate + Thiamine diphosphate <=> CO(2) + 2-Methyl-1-hydroxypropyl-TPP | intracellular | 1.2.4.4 | BCKDHB or BCKDHA | -
R07601 | 2 H(+) + 4-methyl-2-oxopentanoate + Thiamine diphosphate <=> CO(2) + 3-Methyl-1-hydroxybutyl-TPP | intracellular | 1.2.4.4 | BCKDHB or BCKDHA | -
R07602 | H(+) + [Dihydrolipoyllysine-residue (2-methylpropanoyl)transferase] S-(3-methylbutanoyl)dihydrolipoyllysine + Thiamine diphosphate <=> 3-Methyl-1-hydroxybutyl-TPP + Enzyme N6-(lipoyl)lysine | intracellular | 1.2.4.4 | BCKDHB or BCKDHA | -
3-methylbutanoyl-CoA:enzyme N6-(dihydrolipoyl)lysine S-(3-methylbutanoyl)transferase | dihydrolipoylprotein + isovaleryl-CoA <=> CoA + [Dihydrolipoyllysine-residue (2-methylpropanoyl)transferase] S-(3-methylbutanoyl)dihydrolipoyllysine | intracellular | 2.3.1.168 | DBT or DBT | -
3-Hydroxy-2-methylpropanoate:NAD+ oxidoreductase | 3-hydroxy-2-isobutyrate + NAD(+) <=> H(+) + NADH(2-) + (S)-methylmalonate semialdehyde | intracellular | 1.1.1.31, 1.1.1.35 | HADH or EHHADH or HIBADH | -
(S)-Methylmalonate semialdehyde:NAD+ oxidoreductase | H2O + NAD(+) + (S)-methylmalonate semialdehyde <=> 2 H(+) + NADH(2-) + methylmalonate(2-) | intracellular | 1.2.1.3 | ALDH7A1 or ALDH2 or ALDH3A2 or ALDH9A1 or ALDH1B1 | -
(2S,3S)-3-hydroxy-2-methylbutanoyl-CoA:NAD+ oxidoreductase | H(+) + NADH(2-) + 2-methylacetoacetyl-CoA(4-) <=> (2S,3S)-3-hydroxy-2-methylbutanoyl-CoA(4-) + NAD(+) | intracellular | 1.1.1.178, 1.1.1.35 | HADH or HSD17B10 or EHHADH | -
(2S,3S)-3-Hydroxy-2-methylbutanoyl-CoA hydro-liase | H2O + 2-methylbut-2-enoyl-CoA <=> (2S,3S)-3-hydroxy-2-methylbutanoyl-CoA(4-) | intracellular | 4.2.1.17 | HADHA or EHHADH or ECHS1 | -
L-leucine:NAD+ oxidoreductase (deaminating) | H(+) + NADH(2-) + NH4(+) + 4-methyl-2-oxopentanoate <=> L-leucine zwitterion + H2O + NAD(+) | intracellular | 1.4.1.9 | BCAT1 or 100086758 | -
L-Leucine:2-oxoglutarate aminotransferase | 4-methyl-2-oxopentanoate + L-glutamate <=> L-leucine zwitterion + 2-oxoglutarate | intracellular | 2.6.1.42, 2.6.1.6, 2.6.1.67 | BCAT1 or 100086758 | -
L-Valine:2-oxoglutarate aminotransferase | 3-methyl-2-oxobutanoate + L-glutamate <=> L-valine zwitterion + 2-oxoglutarate | intracellular | 2.6.1.42, 2.6.1.6 | BCAT1 or 100086758 | -
L-Isoleucine:2-oxoglutarate aminotransferase | 2-oxoglutarate + L-isoleucine zwitterion <=> (S)-3-methyl-2-oxovalerate + L-glutamate | intracellular | 2.6.1.42, 2.6.1.67 | BCAT1 or 100086758 | -
L-Isoleucine:oxygen oxidoreductase (deaminating) | H2O + L-isoleucine zwitterion + dioxygen <=> NH4(+) + hydrogen peroxide + (S)-3-methyl-2-oxovalerate | intracellular | 1.4.3.2 | BCAT1 or 100086758 | -
L-Valine:NAD+ oxidoreductase(deaminating) | H(+) + NADH(2-) + NH4(+) + 3-methyl-2-oxobutanoate <=> L-valine zwitterion + H2O + NAD(+) | intracellular | 1.4.1.23, 1.4.1.9 | BCAT1 or 100086758 | -
L-3-amino-isobutanoate:2-oxoglutarate aminotransferase | 2-oxoglutarate + (S)-3-aminoisobutyric acid zwitterion <=> L-glutamate + (S)-methylmalonate semialdehyde | intracellular | 2.6.1.22 | ABAT | -
2-methylpropanoyl-CoA:(acceptor) 2,3-oxidoreductase | AH2 + methacrylyl-CoA <=> isobutyryl-CoA + an oxidized electron acceptor | intracellular | 1.3.8.1, 1.3.8.7, 1.3.99.-, 1.3.99.12 | ACADSB or ACADM or ACADS or ACAD8 | -
(S)-2-methylbutanoyl-CoA:acceptor 2,3-oxidoreductase | AH2 + 2-methylbut-2-enoyl-CoA <=> 2-methylbutanoyl-CoA + an oxidized electron acceptor | intracellular | 1.3.8.1, 1.3.8.7, 1.3.99.12, 1.3.99.2, 1.3.99.3 | ACADSB or ACADM or ACADS | -
(R)-Methylmalonyl-CoA CoA-carbonylmutase | succinyl-CoA(5-) <=> (R)-methylmalonyl-CoA(5-) | intracellular | 5.4.99.2 | MMUT | -
Methylmalonyl-CoA epimerase | (R)-methylmalonyl-CoA(5-) <=> (S)-methylmalonyl-CoA(5-) | intracellular | 5.1.99.1 | MCEE | -
(S)-3-Hydroxyisobutyryl-CoA hydro-lyase | H2O + methacrylyl-CoA <=> (S)-3-hydroxyisobutyryl-CoA | intracellular | 4.2.1.17 | HADHA or EHHADH or ECHS1 | -
(S)-3-Hydroxyisobutyryl-CoA hydrolase | H2O + (S)-3-hydroxyisobutyryl-CoA <=> H(+) + CoA + 3-hydroxy-2-isobutyrate | intracellular | 3.1.2.4 | HIBCH | -

Subsystem: Valine, leucine and isoleucine degradation